O-Antigen repeat unit biosynthesis - Bacillus cabrialesii
KEGG pathway bcab00542
Organism: Bacillus cabrialesii (Prokaryotes > Bacteria > Bacilli > Bacillus)
The steps and any description are KEGG's general ones. This genome's genes are matched to them by orthology.
Class: Metabolism > Glycan biosynthesis and metabolism

## Genes
* EFK13_18275: undecaprenyl/decaprenyl-phosphate alpha-N-acetylglucosaminyl 1-phosphate transferase [K02851; EC 2.7.8.33, 2.7.8.35]
